MapMan bin: Protein modification > glycosylation > N-linked glycosylation > oligosaccharyl transferase (OST) complex > component OST3/6
Species: Panicum hallii
Database: MapMan bin assignment (PLAZA 5.0)
Identifier: 18.1.1.5.3
Parent bin: Protein modification > glycosylation > N-linked glycosylation > oligosaccharyl transferase (OST) complex

Genes assigned to this bin (1):
- Pahal.9G182800
